Organism: Solanum lycopersicum
Source: MapMan bin assignment (MapMan store resource 539)

Genes assigned to this bin (2):
- LOC101268191 (vacuolar protein sorting-associated protein 24 homolog 1)
- LOC101259117 (vacuolar protein sorting-associated protein 24 homolog 1-like)

MapMan bin: Vesicle trafficking > endocytic trafficking > ESCRT-mediated sorting > ESCRT-III complex > component VPS24
Identifier: 22.3.1.3.4
Parent bin: Vesicle trafficking > endocytic trafficking > ESCRT-mediated sorting > ESCRT-III complex
